# Zpz_sc02195.1.g00040.1.sm.mkhc targets (part 1 of 2)

Organism: Zoysia pacifica
Source: PlantRegMap

Genes with the motif in their promoter (1140):
Zpz_sc00001.1.g00230.1.sm.mk, Zpz_sc00001.1.g00650.1.sm.mkhc, Zpz_sc00001.1.g01310.1.am.mk, Zpz_sc00001.1.g01370.1.sm.mkhc, Zpz_sc00001.1.g02100.1.am.mk, Zpz_sc00002.1.g00440.1.am.mk, Zpz_sc00002.1.g01150.1.am.mk, Zpz_sc00002.1.g01310.1.am.mk, Zpz_sc00002.1.g01320.1.sm.mkhc, Zpz_sc00003.1.g00110.1.am.mk, Zpz_sc00003.1.g00870.1.es.mkhc, Zpz_sc00003.1.g00890.1.es.mkhc, Zpz_sc00004.1.g00800.1.am.mk, Zpz_sc00004.1.g00940.1.am.mk, Zpz_sc00004.1.g01280.1.sm.mkhc, Zpz_sc00004.1.g01300.1.sm.mkhc, Zpz_sc00005.1.g00070.1.am.mk, Zpz_sc00005.1.g00310.1.am.mk, Zpz_sc00005.1.g00510.1.am.mk, Zpz_sc00006.1.g00030.1.am.mk, Zpz_sc00006.1.g00220.1.am.mk, Zpz_sc00006.1.g00270.1.sm.mkhc, Zpz_sc00006.1.g00590.1.am.mk, Zpz_sc00006.1.g00680.1.sm.mkhc, Zpz_sc00007.1.g01230.1.am.mk,
Zpz_sc00008.1.g00320.1.am.mk, Zpz_sc00008.1.g00820.1.am.mk, Zpz_sc00008.1.g01470.1.sm.mkhc, Zpz_sc00011.1.g00830.1.am.mkhc, Zpz_sc00012.1.g00610.1.sm.mkhc, Zpz_sc00013.1.g00120.1.am.mkhc, Zpz_sc00013.1.g01200.1.sm.mk, Zpz_sc00013.1.g01270.1.sm.mk, Zpz_sc00013.1.g01410.1.am.mkhc, Zpz_sc00015.1.g00740.1.am.mk, Zpz_sc00016.1.g00260.1.sm.mkhc, Zpz_sc00016.1.g00590.1.sm.mk, Zpz_sc00016.1.g00950.1.sm.mkhc, Zpz_sc00016.1.g00980.1.am.mkhc, Zpz_sc00016.1.g01130.1.sm.mk, Zpz_sc00016.1.g01200.1.am.mk, Zpz_sc00016.1.g01470.1.sm.mk, Zpz_sc00017.1.g00210.1.am.mk, Zpz_sc00017.1.g00910.1.am.mk, Zpz_sc00017.1.g01410.1.es.mkhc, Zpz_sc00018.1.g00060.1.sm.mk, Zpz_sc00020.1.g00130.1.sm.mk, Zpz_sc00020.1.g00440.1.sm.mkhc, Zpz_sc00020.1.g00760.1.am.mk, Zpz_sc00021.1.g00620.1.am.mk,
Zpz_sc00021.1.g00660.1.sm.mk, Zpz_sc00022.1.g00410.1.am.mk, Zpz_sc00023.1.g00460.1.am.mk, Zpz_sc00024.1.g00110.1.sm.mkhc, Zpz_sc00024.1.g00150.1.am.mk, Zpz_sc00025.1.g00070.1.es.mkhc, Zpz_sc00025.1.g00510.1.am.mk, Zpz_sc00025.1.g00520.1.am.mk, Zpz_sc00026.1.g00060.1.sm.mkhc, Zpz_sc00027.1.g00160.1.sm.mkhc, Zpz_sc00027.1.g00950.1.am.mk, Zpz_sc00029.1.g00060.1.sm.mkhc, Zpz_sc00029.1.g00210.1.am.mkhc, Zpz_sc00029.1.g00240.1.sm.mk, Zpz_sc00029.1.g00800.1.am.mk, Zpz_sc00029.1.g01000.1.am.mk, Zpz_sc00031.1.g00300.1.am.mk, Zpz_sc00032.1.g00350.1.sm.mkhc, Zpz_sc00032.1.g00500.1.am.mk, Zpz_sc00032.1.g00550.1.sm.mk, Zpz_sc00035.1.g00300.1.am.mkhc, Zpz_sc00035.1.g00320.1.sm.mkhc, Zpz_sc00036.1.g00510.1.sm.mk, Zpz_sc00037.1.g00380.1.sm.mk, Zpz_sc00039.1.g00870.1.am.mk,
Zpz_sc00043.1.g00040.1.am.mk, Zpz_sc00043.1.g00050.1.am.mk, Zpz_sc00043.1.g00360.1.am.mk, Zpz_sc00046.1.g00330.1.am.mk, Zpz_sc00046.1.g00400.1.am.mk, Zpz_sc00050.1.g00720.1.am.mk, Zpz_sc00050.1.g00730.1.am.mk, Zpz_sc00050.1.g00920.1.am.mk, Zpz_sc00052.1.g00060.1.am.mk, Zpz_sc00052.1.g00100.1.am.mk, Zpz_sc00055.1.g00840.1.sm.mk, Zpz_sc00056.1.g00050.1.sm.mkhc, Zpz_sc00056.1.g00360.1.sm.mkhc, Zpz_sc00058.1.g00560.1.sm.mk, Zpz_sc00059.1.g00100.1.es.mkhc, Zpz_sc00060.1.g00680.1.sm.mkhc, Zpz_sc00060.1.g00940.1.am.mkhc, Zpz_sc00061.1.g00170.1.sm.mk, Zpz_sc00061.1.g00360.1.sm.mk, Zpz_sc00064.1.g00200.1.sm.mk, Zpz_sc00064.1.g00270.1.sm.mkhc, Zpz_sc00064.1.g00460.1.am.mk, Zpz_sc00064.1.g00550.1.am.mk, Zpz_sc00065.1.g00220.1.am.mk, Zpz_sc00068.1.g00010.1.am.mk,
Zpz_sc00068.1.g00140.1.sm.mkhc, Zpz_sc00068.1.g00200.1.am.mkhc, Zpz_sc00068.1.g00390.1.sm.mk, Zpz_sc00073.1.g00220.1.am.mk, Zpz_sc00074.1.g00380.1.sm.mk, Zpz_sc00074.1.g00510.1.am.mk, Zpz_sc00076.1.g00060.1.am.mk, Zpz_sc00077.1.g00620.1.am.mk, Zpz_sc00077.1.g00820.1.am.mkhc, Zpz_sc00081.1.g00200.1.am.mk, Zpz_sc00082.1.g00080.1.am.mk, Zpz_sc00083.1.g00060.1.am.mk, Zpz_sc00083.1.g00110.1.am.mk, Zpz_sc00083.1.g00140.1.sm.mkhc, Zpz_sc00083.1.g00430.1.am.mk, Zpz_sc00084.1.g00670.1.am.mk, Zpz_sc00086.1.g00420.1.am.mkhc, Zpz_sc00087.1.g00130.1.am.mk, Zpz_sc00091.1.g00480.1.am.mk, Zpz_sc00092.1.g00110.1.sm.mkhc, Zpz_sc00092.1.g00350.1.sm.mk, Zpz_sc00094.1.g00050.1.am.mk, Zpz_sc00096.1.g00550.1.sm.mk, Zpz_sc00097.1.g00650.1.sm.mkhc, Zpz_sc00099.1.g00200.1.am.mk,
Zpz_sc00103.1.g00480.1.sm.mk, Zpz_sc00106.1.g00080.1.sm.mkhc, Zpz_sc00107.1.g00470.1.sm.mkhc, Zpz_sc00108.1.g00380.1.am.mk, Zpz_sc00109.1.g00250.1.sm.mkhc, Zpz_sc00111.1.g00580.1.es.mkhc, Zpz_sc00113.1.g00130.1.sm.mkhc, Zpz_sc00113.1.g00370.1.sm.mkhc, Zpz_sc00113.1.g00490.1.sm.mkhc, Zpz_sc00113.1.g00500.1.sm.mk, Zpz_sc00115.1.g00270.1.am.mk, Zpz_sc00117.1.g00040.1.am.mk, Zpz_sc00117.1.g00110.1.sm.mkhc, Zpz_sc00119.1.g00080.1.am.mkhc, Zpz_sc00119.1.g00210.1.am.mk, Zpz_sc00120.1.g00080.1.am.mk, Zpz_sc00120.1.g00690.1.am.mk, Zpz_sc00120.1.g00770.1.sm.mkhc, Zpz_sc00121.1.g00170.1.sm.mkhc, Zpz_sc00121.1.g00360.1.am.mk, Zpz_sc00122.1.g00190.1.am.mk, Zpz_sc00123.1.g00040.1.am.mk, Zpz_sc00123.1.g00050.1.sm.mk, Zpz_sc00130.1.g00470.1.sm.mkhc, Zpz_sc00132.1.g00530.1.sm.mk,
Zpz_sc00133.1.g00140.1.es.mkhc, Zpz_sc00134.1.g00460.1.am.mk, Zpz_sc00138.1.g00230.1.sm.mkhc, Zpz_sc00140.1.g00460.1.sm.mk, Zpz_sc00141.1.g00420.1.sm.mk, Zpz_sc00142.1.g00020.1.am.mk, Zpz_sc00142.1.g00030.1.am.mk, Zpz_sc00146.1.g00150.1.sm.mkhc, Zpz_sc00149.1.g00160.1.am.mk, Zpz_sc00149.1.g00670.1.am.mk, Zpz_sc00150.1.g00490.1.es.mkhc, Zpz_sc00151.1.g00230.1.sm.mk, Zpz_sc00152.1.g00240.1.sm.mk, Zpz_sc00155.1.g00010.1.am.mk, Zpz_sc00155.1.g00150.1.sm.mkhc, Zpz_sc00155.1.g00460.1.sm.mkhc, Zpz_sc00155.1.g00480.1.am.mk, Zpz_sc00155.1.g00490.1.am.mk, Zpz_sc00156.1.g00230.1.sm.mkhc, Zpz_sc00156.1.g00250.1.am.mk, Zpz_sc00159.1.g00080.1.am.mk, Zpz_sc00161.1.g00250.1.am.mk, Zpz_sc00161.1.g00280.1.am.mk, Zpz_sc00161.1.g00520.1.sm.mkhc, Zpz_sc00161.1.g00670.1.am.mk,
Zpz_sc00164.1.g00590.1.am.mk, Zpz_sc00165.1.g00360.1.sm.mk, Zpz_sc00166.1.g00310.1.sm.mkhc, Zpz_sc00168.1.g00300.1.sm.mkhc, Zpz_sc00171.1.g00260.1.am.mk, Zpz_sc00171.1.g00270.1.sm.mk, Zpz_sc00171.1.g00590.1.am.mkhc, Zpz_sc00174.1.g00280.1.am.mk, Zpz_sc00175.1.g00150.1.am.mkhc, Zpz_sc00181.1.g00070.1.am.mk, Zpz_sc00181.1.g00210.1.am.mk, Zpz_sc00181.1.g00410.1.am.mkhc, Zpz_sc00183.1.g00110.1.sm.mkhc, Zpz_sc00186.1.g00140.1.am.mk, Zpz_sc00187.1.g00230.1.am.mk, Zpz_sc00189.1.g00040.1.sm.mkhc, Zpz_sc00190.1.g00010.1.am.mk, Zpz_sc00190.1.g00020.1.sm.mk, Zpz_sc00190.1.g00160.1.am.mk, Zpz_sc00190.1.g00220.1.am.mk, Zpz_sc00191.1.g00070.1.es.mkhc, Zpz_sc00192.1.g00360.1.sm.mkhc, Zpz_sc00192.1.g00490.1.sm.mk, Zpz_sc00192.1.g00500.1.am.mk, Zpz_sc00193.1.g00080.1.am.mk,
Zpz_sc00194.1.g00580.1.sm.mk, Zpz_sc00196.1.g00190.1.am.mk, Zpz_sc00196.1.g00300.1.am.mk, Zpz_sc00196.1.g00310.1.am.mkhc, Zpz_sc00196.1.g00490.1.sm.mk, Zpz_sc00197.1.g00040.1.am.mkhc, Zpz_sc00198.1.g00120.1.am.mkhc, Zpz_sc00198.1.g00130.1.sm.mk, Zpz_sc00201.1.g00140.1.sm.mkhc, Zpz_sc00203.1.g00040.1.am.mk, Zpz_sc00208.1.g00330.1.am.mk, Zpz_sc00210.1.g00020.1.am.mk, Zpz_sc00210.1.g00050.1.am.mk, Zpz_sc00210.1.g00540.1.am.mkhc, Zpz_sc00214.1.g00090.1.sm.mk, Zpz_sc00214.1.g00150.1.sm.mkhc, Zpz_sc00217.1.g00040.1.sm.mkhc, Zpz_sc00219.1.g00120.1.am.mk, Zpz_sc00226.1.g00020.1.am.mk, Zpz_sc00226.1.g00100.1.am.mkhc, Zpz_sc00228.1.g00130.1.sm.mk, Zpz_sc00228.1.g00190.1.es.mkhc, Zpz_sc00228.1.g00200.1.sm.mkhc, Zpz_sc00229.1.g00160.1.am.mk, Zpz_sc00235.1.g00110.1.sm.mkhc,
Zpz_sc00236.1.g00160.1.am.mk, Zpz_sc00236.1.g00220.1.am.mk, Zpz_sc00236.1.g00390.1.sm.mkhc, Zpz_sc00237.1.g00620.1.am.mk, Zpz_sc00238.1.g00380.1.sm.mkhc, Zpz_sc00238.1.g00490.1.sm.mk, Zpz_sc00239.1.g00160.1.am.mk, Zpz_sc00241.1.g00050.1.am.mk, Zpz_sc00241.1.g00250.1.sm.mkhc, Zpz_sc00243.1.g00270.1.sm.mkhc, Zpz_sc00244.1.g00210.1.sm.mk, Zpz_sc00245.1.g00050.1.sm.mk, Zpz_sc00246.1.g00090.1.am.mkhc, Zpz_sc00251.1.g00190.1.es.mkhc, Zpz_sc00254.1.g00030.1.am.mk, Zpz_sc00258.1.g00120.1.am.mk, Zpz_sc00258.1.g00280.1.sm.mk, Zpz_sc00261.1.g00530.1.am.mk, Zpz_sc00264.1.g00400.1.sm.mk, Zpz_sc00266.1.g00240.1.sm.mkhc, Zpz_sc00267.1.g00180.1.am.mk, Zpz_sc00267.1.g00260.1.sm.mkhc, Zpz_sc00270.1.g00010.1.sm.mkhc, Zpz_sc00272.1.g00020.1.am.mk, Zpz_sc00278.1.g00400.1.sm.mkhc,
Zpz_sc00278.1.g00410.1.sm.mk, Zpz_sc00278.1.g00450.1.sm.mk, Zpz_sc00278.1.g00460.1.sm.mkhc, Zpz_sc00279.1.g00100.1.sm.mkhc, Zpz_sc00282.1.g00360.1.sm.mkhc, Zpz_sc00283.1.g00310.1.am.mkhc, Zpz_sc00289.1.g00380.1.sm.mkhc, Zpz_sc00291.1.g00120.1.am.mk, Zpz_sc00291.1.g00180.1.am.mk, Zpz_sc00292.1.g00280.1.am.mkhc, Zpz_sc00292.1.g00290.1.sm.mkhc, Zpz_sc00294.1.g00160.1.sm.mk, Zpz_sc00294.1.g00280.1.am.mk, Zpz_sc00294.1.g00420.1.am.mk, Zpz_sc00297.1.g00030.1.sm.mk, Zpz_sc00298.1.g00380.1.am.mk, Zpz_sc00299.1.g00020.1.am.mkhc, Zpz_sc00301.1.g00260.1.am.mkhc, Zpz_sc00302.1.g00260.1.am.mk, Zpz_sc00307.1.g00250.1.sm.mkhc, Zpz_sc00309.1.g00230.1.sm.mk, Zpz_sc00311.1.g00280.1.am.mk, Zpz_sc00314.1.g00010.1.sm.mkhc, Zpz_sc00314.1.g00130.1.am.mk, Zpz_sc00314.1.g00290.1.sm.mkhc,
Zpz_sc00314.1.g00300.1.sm.mkhc, Zpz_sc00314.1.g00390.1.am.mk, Zpz_sc00316.1.g00200.1.am.mk, Zpz_sc00319.1.g00090.1.am.mk, Zpz_sc00322.1.g00130.1.am.mk, Zpz_sc00322.1.g00600.1.sm.mk, Zpz_sc00324.1.g00110.1.sm.mkhc, Zpz_sc00327.1.g00170.1.am.mk, Zpz_sc00329.1.g00170.1.am.mk, Zpz_sc00329.1.g00250.1.sm.mk, Zpz_sc00330.1.g00050.1.sm.mk, Zpz_sc00330.1.g00180.1.sm.mk, Zpz_sc00330.1.g00250.1.am.mk, Zpz_sc00340.1.g00140.1.sm.mk, Zpz_sc00342.1.g00160.1.am.mkhc, Zpz_sc00345.1.g00200.1.am.mkhc, Zpz_sc00352.1.g00040.1.am.mk, Zpz_sc00352.1.g00070.1.am.mk, Zpz_sc00352.1.g00150.1.am.mk, Zpz_sc00355.1.g00060.1.sm.mkhc, Zpz_sc00355.1.g00150.1.am.mkhc, Zpz_sc00355.1.g00280.1.am.mk, Zpz_sc00357.1.g00280.1.am.mk, Zpz_sc00359.1.g00020.1.am.mk, Zpz_sc00360.1.g00040.1.am.mk,
Zpz_sc00361.1.g00160.1.sm.mk, Zpz_sc00363.1.g00280.1.sm.mk, Zpz_sc00367.1.g00010.1.am.mk, Zpz_sc00367.1.g00070.1.sm.mk, Zpz_sc00370.1.g00090.1.sm.mkhc, Zpz_sc00371.1.g00310.1.sm.mkhc, Zpz_sc00372.1.g00240.1.sm.mkhc, Zpz_sc00372.1.g00290.1.am.mkhc, Zpz_sc00373.1.g00190.1.sm.mkhc, Zpz_sc00375.1.g00420.1.am.mk, Zpz_sc00381.1.g00370.1.am.mk, Zpz_sc00383.1.g00110.1.am.mk, Zpz_sc00385.1.g00430.1.am.mk, Zpz_sc00386.1.g00110.1.sm.mk, Zpz_sc00387.1.g00030.1.am.mk, Zpz_sc00389.1.g00160.1.sm.mkhc, Zpz_sc00389.1.g00170.1.sm.mk, Zpz_sc00390.1.g00160.1.am.mk, Zpz_sc00392.1.g00070.1.am.mk, Zpz_sc00392.1.g00240.1.am.mk, Zpz_sc00394.1.g00060.1.sm.mk, Zpz_sc00395.1.g00280.1.am.mk, Zpz_sc00395.1.g00370.1.am.mk, Zpz_sc00395.1.g00380.1.am.mkhc, Zpz_sc00398.1.g00240.1.am.mkhc,
Zpz_sc00398.1.g00360.1.sm.mk, Zpz_sc00398.1.g00370.1.am.mkhc, Zpz_sc00401.1.g00030.1.am.mk, Zpz_sc00403.1.g00040.1.sm.mkhc, Zpz_sc00404.1.g00070.1.am.mk, Zpz_sc00410.1.g00330.1.am.mk, Zpz_sc00410.1.g00340.1.am.mkhc, Zpz_sc00412.1.g00400.1.am.mk, Zpz_sc00413.1.g00030.1.am.mk, Zpz_sc00414.1.g00050.1.am.mk, Zpz_sc00416.1.g00090.1.sm.mk, Zpz_sc00418.1.g00240.1.am.mkhc, Zpz_sc00418.1.g00300.1.sm.mkhc, Zpz_sc00420.1.g00190.1.sm.mk, Zpz_sc00422.1.g00290.1.sm.mk, Zpz_sc00423.1.g00250.1.am.mk, Zpz_sc00429.1.g00290.1.am.mk, Zpz_sc00431.1.g00030.1.am.mk, Zpz_sc00433.1.g00270.1.am.mk, Zpz_sc00434.1.g00110.1.sm.mkhc, Zpz_sc00443.1.g00240.1.sm.mkhc, Zpz_sc00446.1.g00110.1.sm.mkhc, Zpz_sc00448.1.g00210.1.am.mk, Zpz_sc00449.1.g00180.1.am.mk, Zpz_sc00452.1.g00210.1.sm.mk,
Zpz_sc00458.1.g00100.1.sm.mkhc, Zpz_sc00458.1.g00140.1.sm.mkhc, Zpz_sc00460.1.g00110.1.am.mk, Zpz_sc00461.1.g00150.1.sm.mkhc, Zpz_sc00465.1.g00150.1.sm.mkhc, Zpz_sc00465.1.g00200.1.sm.mk, Zpz_sc00467.1.g00040.1.sm.mk, Zpz_sc00470.1.g00360.1.sm.mkhc, Zpz_sc00471.1.g00090.1.sm.mkhc, Zpz_sc00472.1.g00200.1.sm.mkhc, Zpz_sc00472.1.g00230.1.am.mkhc, Zpz_sc00472.1.g00250.1.sm.mk, Zpz_sc00474.1.g00060.1.am.mk, Zpz_sc00475.1.g00070.1.sm.mk, Zpz_sc00484.1.g00060.1.sm.mk, Zpz_sc00486.1.g00120.1.sm.mk, Zpz_sc00491.1.g00300.1.sm.mkhc, Zpz_sc00496.1.g00040.1.am.mk, Zpz_sc00496.1.g00090.1.am.mk, Zpz_sc00507.1.g00100.1.am.mk, Zpz_sc00514.1.g00060.1.sm.mk, Zpz_sc00516.1.g00080.1.sm.mkhc, Zpz_sc00517.1.g00230.1.sm.mkhc, Zpz_sc00522.1.g00110.1.sm.mk, Zpz_sc00530.1.g00190.1.am.mk,
Zpz_sc00530.1.g00230.1.sm.mkhc, Zpz_sc00531.1.g00260.1.am.mk, Zpz_sc00533.1.g00230.1.sm.mk, Zpz_sc00535.1.g00130.1.sm.mkhc, Zpz_sc00536.1.g00060.1.sm.mkhc, Zpz_sc00536.1.g00150.1.am.mk, Zpz_sc00541.1.g00080.1.sm.mkhc, Zpz_sc00548.1.g00160.1.am.mkhc, Zpz_sc00548.1.g00170.1.am.mk, Zpz_sc00548.1.g00250.1.am.mk, Zpz_sc00549.1.g00160.1.sm.mk, Zpz_sc00551.1.g00140.1.am.mk, Zpz_sc00555.1.g00200.1.sm.mkhc, Zpz_sc00556.1.g00240.1.sm.mkhc, Zpz_sc00561.1.g00130.1.am.mk, Zpz_sc00568.1.g00050.1.am.mk, Zpz_sc00568.1.g00060.1.am.mk, Zpz_sc00568.1.g00220.1.sm.mk, Zpz_sc00570.1.g00070.1.sm.mk, Zpz_sc00576.1.g00040.1.sm.mkhc, Zpz_sc00579.1.g00380.1.am.mk, Zpz_sc00580.1.g00010.1.am.mk, Zpz_sc00580.1.g00020.1.am.mk, Zpz_sc00580.1.g00250.1.sm.mkhc, Zpz_sc00581.1.g00200.1.sm.mkhc,
Zpz_sc00582.1.g00120.1.sm.mk, Zpz_sc00584.1.g00160.1.am.mk, Zpz_sc00586.1.g00300.1.sm.mkhc, Zpz_sc00591.1.g00120.1.sm.mkhc, Zpz_sc00591.1.g00150.1.am.mk, Zpz_sc00592.1.g00210.1.am.mkhc, Zpz_sc00592.1.g00230.1.sm.mk, Zpz_sc00593.1.g00150.1.am.mk, Zpz_sc00594.1.g00030.1.am.mk, Zpz_sc00594.1.g00050.1.sm.mk, Zpz_sc00594.1.g00060.1.am.mk, Zpz_sc00596.1.g00040.1.am.mkhc, Zpz_sc00596.1.g00050.1.sm.mkhc, Zpz_sc00596.1.g00340.1.am.mkhc, Zpz_sc00597.1.g00090.1.am.mk, Zpz_sc00598.1.g00100.1.am.mkhc, Zpz_sc00607.1.g00010.1.am.mk, Zpz_sc00610.1.g00030.1.sm.mk, Zpz_sc00610.1.g00300.1.sm.mk, Zpz_sc00616.1.g00070.1.sm.mk, Zpz_sc00617.1.g00090.1.sm.mk, Zpz_sc00620.1.g00210.1.am.mk, Zpz_sc00622.1.g00050.1.am.mk, Zpz_sc00622.1.g00070.1.sm.mk, Zpz_sc00622.1.g00130.1.am.mk,
Zpz_sc00624.1.g00080.1.sm.mk, Zpz_sc00624.1.g00120.1.sm.mk, Zpz_sc00627.1.g00120.1.sm.mk, Zpz_sc00627.1.g00240.1.am.mkhc, Zpz_sc00631.1.g00260.1.sm.mkhc, Zpz_sc00636.1.g00150.1.am.mk, Zpz_sc00636.1.g00180.1.am.mkhc, Zpz_sc00636.1.g00190.1.am.mk, Zpz_sc00636.1.g00330.1.am.mk, Zpz_sc00636.1.g00340.1.am.mkhc, Zpz_sc00638.1.g00080.1.am.mk, Zpz_sc00641.1.g00060.1.am.mk, Zpz_sc00643.1.g00170.1.sm.mkhc, Zpz_sc00645.1.g00220.1.am.mk, Zpz_sc00646.1.g00020.1.am.mk, Zpz_sc00646.1.g00290.1.sm.mkhc, Zpz_sc00647.1.g00200.1.sm.mk, Zpz_sc00648.1.g00120.1.am.mk, Zpz_sc00652.1.g00180.1.sm.mk, Zpz_sc00654.1.g00100.1.sm.mkhc, Zpz_sc00656.1.g00040.1.sm.mk, Zpz_sc00658.1.g00010.1.am.mkhc, Zpz_sc00659.1.g00340.1.sm.mkhc, Zpz_sc00661.1.g00330.1.sm.mk, Zpz_sc00665.1.g00250.1.am.mkhc,
Zpz_sc00668.1.g00130.1.am.mk, Zpz_sc00679.1.g00030.1.am.mk, Zpz_sc00680.1.g00160.1.sm.mkhc, Zpz_sc00681.1.g00030.1.am.mk, Zpz_sc00685.1.g00170.1.es.mkhc, Zpz_sc00685.1.g00180.1.sm.mk, Zpz_sc00686.1.g00280.1.sm.mk, Zpz_sc00691.1.g00090.1.am.mkhc, Zpz_sc00693.1.g00110.1.am.mk, Zpz_sc00697.1.g00030.1.am.mk, Zpz_sc00697.1.g00350.1.am.mk, Zpz_sc00699.1.g00230.1.am.mk, Zpz_sc00699.1.g00280.1.am.mk, Zpz_sc00703.1.g00150.1.sm.mkhc, Zpz_sc00703.1.g00300.1.sm.mk, Zpz_sc00705.1.g00090.1.am.mk, Zpz_sc00709.1.g00030.1.am.mk, Zpz_sc00717.1.g00140.1.am.mkhc, Zpz_sc00719.1.g00090.1.am.mkhc, Zpz_sc00721.1.g00150.1.am.mk, Zpz_sc00723.1.g00040.1.sm.mk, Zpz_sc00725.1.g00130.1.sm.mk, Zpz_sc00726.1.g00130.1.am.mk, Zpz_sc00726.1.g00180.1.sm.mk, Zpz_sc00727.1.g00080.1.sm.mkhc,
Zpz_sc00727.1.g00120.1.sm.mk, Zpz_sc00728.1.g00060.1.am.mk, Zpz_sc00732.1.g00170.1.am.mk, Zpz_sc00733.1.g00030.1.am.mkhc, Zpz_sc00733.1.g00130.1.am.mkhc, Zpz_sc00733.1.g00180.1.sm.mkhc, Zpz_sc00737.1.g00010.1.sm.mkhc, Zpz_sc00744.1.g00060.1.am.mkhc, Zpz_sc00749.1.g00030.1.am.mk, Zpz_sc00751.1.g00100.1.am.mk, Zpz_sc00751.1.g00120.1.am.mk, Zpz_sc00752.1.g00070.1.es.mkhc, Zpz_sc00754.1.g00070.1.am.mk, Zpz_sc00756.1.g00100.1.sm.mkhc, Zpz_sc00756.1.g00150.1.es.mkhc, Zpz_sc00760.1.g00170.1.sm.mk, Zpz_sc00763.1.g00220.1.sm.mk, Zpz_sc00765.1.g00090.1.am.mk, Zpz_sc00765.1.g00200.1.sm.mkhc, Zpz_sc00765.1.g00240.1.sm.mk, Zpz_sc00766.1.g00060.1.am.mk, Zpz_sc00778.1.g00190.1.am.mk, Zpz_sc00780.1.g00260.1.am.mk, Zpz_sc00784.1.g00010.1.sm.mkhc, Zpz_sc00796.1.g00010.1.am.mk,
Zpz_sc00796.1.g00060.1.sm.mk, Zpz_sc00798.1.g00190.1.sm.mk, Zpz_sc00800.1.g00090.1.am.mkhc, Zpz_sc00800.1.g00170.1.sm.mk, Zpz_sc00803.1.g00180.1.sm.mkhc, Zpz_sc00807.1.g00060.1.am.mk, Zpz_sc00807.1.g00090.1.sm.mk, Zpz_sc00816.1.g00320.1.am.mk, Zpz_sc00818.1.g00040.1.am.mk, Zpz_sc00818.1.g00050.1.sm.mkhc, Zpz_sc00837.1.g00090.1.sm.mkhc, Zpz_sc00840.1.g00040.1.sm.mkhc, Zpz_sc00841.1.g00220.1.sm.mk, Zpz_sc00844.1.g00060.1.am.mk, Zpz_sc00847.1.g00030.1.am.mk, Zpz_sc00847.1.g00040.1.am.mkhc, Zpz_sc00847.1.g00100.1.sm.mk, Zpz_sc00850.1.g00190.1.sm.mk, Zpz_sc00854.1.g00070.1.sm.mkhc, Zpz_sc00854.1.g00080.1.am.mkhc, Zpz_sc00857.1.g00320.1.am.mk, Zpz_sc00860.1.g00010.1.am.mk, Zpz_sc00863.1.g00080.1.sm.mk, Zpz_sc00868.1.g00210.1.sm.mkhc, Zpz_sc00871.1.g00150.1.am.mk,
Zpz_sc00881.1.g00130.1.am.mk, Zpz_sc00886.1.g00120.1.sm.mkhc, Zpz_sc00895.1.g00030.1.am.mk, Zpz_sc00895.1.g00040.1.am.mk, Zpz_sc00907.1.g00180.1.am.mk, Zpz_sc00908.1.g00120.1.am.mk, Zpz_sc00914.1.g00030.1.am.mk, Zpz_sc00917.1.g00010.1.am.mk, Zpz_sc00918.1.g00220.1.am.mk, Zpz_sc00929.1.g00010.1.am.mk, Zpz_sc00931.1.g00160.1.am.mk, Zpz_sc00931.1.g00170.1.am.mk, Zpz_sc00934.1.g00150.1.sm.mkhc, Zpz_sc00934.1.g00260.1.sm.mkhc, Zpz_sc00935.1.g00130.1.sm.mk, Zpz_sc00938.1.g00040.1.am.mk, Zpz_sc00942.1.g00060.1.sm.mk, Zpz_sc00942.1.g00180.1.am.mk, Zpz_sc00942.1.g00190.1.am.mk, Zpz_sc00946.1.g00110.1.sm.mkhc, Zpz_sc00948.1.g00100.1.am.mk, Zpz_sc00950.1.g00170.1.am.mk, Zpz_sc00952.1.g00120.1.am.mk, Zpz_sc00955.1.g00130.1.am.mk, Zpz_sc00955.1.g00140.1.am.mk,
Zpz_sc00978.1.g00140.1.sm.mk, Zpz_sc00980.1.g00030.1.am.mk, Zpz_sc00982.1.g00030.1.sm.mkhc, Zpz_sc00982.1.g00040.1.sm.mkhc, Zpz_sc00984.1.g00050.1.am.mk, Zpz_sc00986.1.g00080.1.sm.mk, Zpz_sc00990.1.g00190.1.sm.mkhc, Zpz_sc00995.1.g00170.1.am.mk, Zpz_sc00996.1.g00120.1.sm.mk, Zpz_sc01003.1.g00240.1.sm.mkhc, Zpz_sc01006.1.g00030.1.am.mk, Zpz_sc01008.1.g00010.1.am.mk, Zpz_sc01009.1.g00040.1.am.mk, Zpz_sc01010.1.g00110.1.am.mk, Zpz_sc01013.1.g00100.1.am.mk, Zpz_sc01017.1.g00120.1.am.mk, Zpz_sc01019.1.g00020.1.sm.mk, Zpz_sc01019.1.g00030.1.sm.mk, Zpz_sc01019.1.g00100.1.sm.mk, Zpz_sc01030.1.g00030.1.sm.mk, Zpz_sc01030.1.g00040.1.es.mkhc, Zpz_sc01033.1.g00010.1.am.mk, Zpz_sc01033.1.g00180.1.sm.mk, Zpz_sc01042.1.g00250.1.am.mk, Zpz_sc01045.1.g00230.1.am.mk
